Fatty acid synthesis in Alkalitalea saponilacus SC BZ SP2
Subsystem of EMBL GEMs Alkalitalea saponilacus SC BZ SP2, a genome-scale metabolic model of Alkalitalea saponilacus SC BZ SP2. It holds 3 reactions and 2 genes.
The model file names no subsystems; reactions are grouped by the subsystem or pathway that their identifiers have in BiGG, VMH, KEGG or MetaCyc, so a group may be only a fragment of its pathway.

1. B-ketoacyl synthetase (octadecanoate) (KAS13), EC 2.3.1.41
   Acetyl-CoA + 23 H+ + 8 Malonyl-CoA + 16 NADPH -> 8 CO2 + 9 CoA + 7 H2O + 16 NADP+ + Octadecanoate (n-C18:0)  (cytosol)
   Genes: WP_079556387.1 and WP_079558850.1

2. B-ketoacyl synthetase (n-C18:1) (KAS17)
   Acetyl-CoA + 22 H+ + 8 Malonyl-CoA + 15 NADPH -> 8 CO2 + 9 CoA + 7 H2O + 15 NADP+ + Octadecenoate (n-C18:1)  (cytosol)
   Genes: WP_079556387.1 and WP_079558850.1

3. B-ketoacyl synthetase (n-C16:1) (KAS7)
   Acetyl-CoA + 19 H+ + 7 Malonyl-CoA + 13 NADPH -> 7 CO2 + 8 CoA + 6 H2O + Hexadecenoate (n-C16:1) + 13 NADP+  (cytosol)
   Genes: WP_079556387.1 and WP_079558850.1